Multi-process regulation
Actinidia chinensis, MapMan bin assignment (PLAZA 5.0)

Identifier: 27
Child terms with annotated genes: Multi-process regulation > circadian clock system (51); Multi-process regulation > TOR (Target Of Rapamycin) signalling (17); Multi-process regulation > UPR (Unfolded Protein Response) signalling (18); Multi-process regulation > RAM (Regulation of Ace2 and Morphogenesis) signalling (20); Multi-process regulation > ppGpp (hyperphosphorylated guanylate) signalling (6); Multi-process regulation > Programmed Cell Death (PCD) system (45); Multi-process regulation > SnRK1-kinase regulatory system (46); Multi-process regulation > Rop-GTPase regulatory system (91); Multi-process regulation > phosphatidylinositol and inositol phosphate system (93); Multi-process regulation > pyrophosphate homeostasis (12); Multi-process regulation > calcium-dependent signalling (110); Multi-process regulation > PEB protein-dependent signalling (12); Multi-process regulation > G-protein-dependent signalling (23)

Multi-process regulation > circadian clock system (51):
- Actinidia00263
- Actinidia00596
- Actinidia00608
- Actinidia01208
- Actinidia01529
- Actinidia04478
- Actinidia05464
- Actinidia05888
- Actinidia06255
- Actinidia07097
- Actinidia08442
- Actinidia08443
- Actinidia08503
- Actinidia08583
- Actinidia08864
- Actinidia09014
- Actinidia10063
- Actinidia11232
- Actinidia13842
- Actinidia13936
- Actinidia14697
- Actinidia18201
- Actinidia18680
- Actinidia19020
- Actinidia19458
- Actinidia19539
- Actinidia19721
- Actinidia20154
- Actinidia20485
- Actinidia23483
- Actinidia23991
- Actinidia26031
- Actinidia28083
- Actinidia28283
- Actinidia28507
- Actinidia29699
- Actinidia30297
- Actinidia32182
- Actinidia34159
- Actinidia35011
- Actinidia36978
- Actinidia37280
- Actinidia37611
- Actinidia37704
- Actinidia38235
- Actinidia38469
- Actinidia38978
- Actinidia39127
- Actinidia39671
- Actinidia40086
- Actinidia40180

Multi-process regulation > TOR (Target Of Rapamycin) signalling (17):
- Actinidia02446
- Actinidia33805
- Actinidia38567
- Actinidia00351
- Actinidia08849
- Actinidia11535
- Actinidia17756
- Actinidia32568
- Actinidia16201
- Actinidia20781
- Actinidia37682
- Actinidia19374
- Actinidia36774
- Actinidia36775
- Actinidia04555
- Actinidia29053
- Actinidia11500

Multi-process regulation > UPR (Unfolded Protein Response) signalling (18):
Actinidia13575, Actinidia32680, Actinidia01877, Actinidia01496, Actinidia05639, Actinidia01674, Actinidia18475, Actinidia07637, Actinidia17063, Actinidia22889, Actinidia16875, Actinidia27286, Actinidia17700, Actinidia16552, Actinidia15551, Actinidia15511, Actinidia07413, Actinidia17336

Multi-process regulation > RAM (Regulation of Ace2 and Morphogenesis) signalling (20):
Actinidia18152, Actinidia29928, Actinidia39665, Actinidia23278, Actinidia29323, Actinidia18095, Actinidia38478, Actinidia00075, Actinidia07308, Actinidia39704, Actinidia00074, Actinidia16155, Actinidia40046, Actinidia10763, Actinidia14751, Actinidia28648, Actinidia11889, Actinidia21450, Actinidia03555, Actinidia22632

Multi-process regulation > ppGpp (hyperphosphorylated guanylate) signalling (6):
Actinidia18508, Actinidia21029, Actinidia21793, Actinidia25817, Actinidia26025, Actinidia32192

Multi-process regulation > Programmed Cell Death (PCD) system (45):
Actinidia09992, Actinidia18815, Actinidia31036, Actinidia32502, Actinidia02187, Actinidia12634, Actinidia28389, Actinidia02103, Actinidia12645, Actinidia39556, Actinidia32932, Actinidia30605, Actinidia36842, Actinidia05740, Actinidia39534, Actinidia03383, Actinidia18300, Actinidia14702, Actinidia00274, Actinidia33509, Actinidia08909, Actinidia07774, Actinidia25955, Actinidia01023, Actinidia38301,
Actinidia16566, Actinidia30301, Actinidia31759, Actinidia29254, Actinidia18197, Actinidia35186, Actinidia18196, Actinidia05651, Actinidia10860, Actinidia28052, Actinidia16961, Actinidia09220, Actinidia11514, Actinidia14449, Actinidia22132, Actinidia01205, Actinidia21623, Actinidia05631, Actinidia03632, Actinidia25904

Multi-process regulation > SnRK1-kinase regulatory system (46):
- Actinidia00786
- Actinidia01462
- Actinidia02286
- Actinidia02479
- Actinidia03401
- Actinidia03736
- Actinidia05787
- Actinidia06996
- Actinidia07130
- Actinidia07164
- Actinidia07569
- Actinidia07867
- Actinidia08485
- Actinidia08915
- Actinidia09788
- Actinidia10301
- Actinidia13296
- Actinidia13421
- Actinidia14646
- Actinidia17568
- Actinidia17808
- Actinidia19579
- Actinidia20449
- Actinidia21829
- Actinidia23523
- Actinidia23529
- Actinidia23651
- Actinidia24127
- Actinidia24434
- Actinidia24907
- Actinidia25580
- Actinidia25930
- Actinidia28874
- Actinidia29578
- Actinidia30244
- Actinidia30751
- Actinidia30950
- Actinidia31187
- Actinidia32973
- Actinidia33101
- Actinidia33152
- Actinidia36952
- Actinidia38199
- Actinidia40138
- Actinidia40250
- Actinidia40294

Multi-process regulation > Rop-GTPase regulatory system (91):
Actinidia20392, Actinidia18025, Actinidia17420, Actinidia24219, Actinidia21085, Actinidia07923, Actinidia01311, Actinidia00398, Actinidia34384, Actinidia06508, Actinidia07893, Actinidia13816, Actinidia06967, Actinidia01130, Actinidia03751, Actinidia28718, Actinidia01236, Actinidia09768, Actinidia12841, Actinidia38602, Actinidia31266, Actinidia26207, Actinidia32732, Actinidia29616, Actinidia20819,
Actinidia04376, Actinidia11224, Actinidia21678, Actinidia04591, Actinidia04975, Actinidia30449, Actinidia12751, Actinidia35798, Actinidia24860, Actinidia07993, Actinidia10178, Actinidia19808, Actinidia10781, Actinidia19714, Actinidia11886, Actinidia21083, Actinidia22674, Actinidia15317, Actinidia20543, Actinidia35175, Actinidia11220, Actinidia32024, Actinidia22555, Actinidia37528, Actinidia29775,
Actinidia17291, Actinidia27740, Actinidia20273, Actinidia32963, Actinidia35925, Actinidia30148, Actinidia24538, Actinidia23586, Actinidia39912, Actinidia05335, Actinidia20384, Actinidia27980, Actinidia15438, Actinidia10011, Actinidia32675, Actinidia13038, Actinidia05052, Actinidia30336, Actinidia06121, Actinidia24742, Actinidia16999, Actinidia09528, Actinidia13721, Actinidia23665, Actinidia00621,
Actinidia20905, Actinidia32377, Actinidia07150, Actinidia00108, Actinidia11843, Actinidia24612, Actinidia05778, Actinidia00067, Actinidia39335, Actinidia07251, Actinidia02899, Actinidia26945, Actinidia24455, Actinidia04335, Actinidia25175, Actinidia20511

Multi-process regulation > phosphatidylinositol and inositol phosphate system (93):
- Actinidia28875
- Actinidia07062
- Actinidia25502
- Actinidia14963
- Actinidia11585
- Actinidia19275
- Actinidia13409
- Actinidia18883
- Actinidia39274
- Actinidia14790
- Actinidia10884
- Actinidia19652
- Actinidia21831
- Actinidia07473
- Actinidia39616
- Actinidia26650
- Actinidia10461
- Actinidia10140
- Actinidia22904
- Actinidia34036
- Actinidia13023
- Actinidia28921
- Actinidia35139
- Actinidia02598
- Actinidia09181
- Actinidia36030
- Actinidia33655
- Actinidia34454
- Actinidia36674
- Actinidia00624
- Actinidia23233
- Actinidia39041
- Actinidia17573
- Actinidia03502
- Actinidia10247
- Actinidia06066
- Actinidia02724
- Actinidia00949
- Actinidia18395
- Actinidia38441
- Actinidia00787
- Actinidia15291
- Actinidia09116
- Actinidia35560
- Actinidia10159
- Actinidia33926
- Actinidia04742
- Actinidia23050
- Actinidia40131
- Actinidia09232
- Actinidia12394
- Actinidia01822
- Actinidia13937
- Actinidia08480
- Actinidia24043
- Actinidia15052
- Actinidia21821
- Actinidia29439
- Actinidia19760
- Actinidia18569
- Actinidia01386
- Actinidia32974
- Actinidia03359
- Actinidia22523
- Actinidia26004
- Actinidia03390
- Actinidia28872
- Actinidia00422
- Actinidia11573
- Actinidia29090
- Actinidia37855
- Actinidia23310
- Actinidia12915
- Actinidia06630
- Actinidia25948
- Actinidia06237
- Actinidia37236
- Actinidia23530
- Actinidia18401
- Actinidia00207
- Actinidia24913
- Actinidia24439
- Actinidia22735
- Actinidia00513
- Actinidia23887
- Actinidia06150
- Actinidia18410
- Actinidia36947
- Actinidia11890
- Actinidia15661
- Actinidia33615
- Actinidia29556
- Actinidia26651

Multi-process regulation > pyrophosphate homeostasis (12):
- Actinidia01685
- Actinidia05293
- Actinidia08009
- Actinidia08957
- Actinidia13124
- Actinidia18220
- Actinidia19194
- Actinidia19762
- Actinidia22228
- Actinidia28012
- Actinidia29267
- Actinidia33033

Multi-process regulation > calcium-dependent signalling (110):
Actinidia05518 Actinidia12266 Actinidia35125 Actinidia20479 Actinidia36498 Actinidia17682 Actinidia27955 Actinidia05842 Actinidia04290 Actinidia00824 Actinidia05386 Actinidia18509 Actinidia34650 Actinidia17991 Actinidia03348 Actinidia26225 Actinidia12137 Actinidia35004 Actinidia06193 Actinidia00991 Actinidia24800 Actinidia39848 Actinidia24778 Actinidia00584 Actinidia09099
Actinidia02579 Actinidia38783 Actinidia23799 Actinidia17326 Actinidia18357 Actinidia17443 Actinidia16786 Actinidia19607 Actinidia11520 Actinidia25917 Actinidia29005 Actinidia02278 Actinidia11853 Actinidia31713 Actinidia27509 Actinidia13188 Actinidia20785 Actinidia21976 Actinidia03670 Actinidia21957 Actinidia13447 Actinidia23990 Actinidia38214 Actinidia19969 Actinidia23179
Actinidia22169 Actinidia17223 Actinidia04501 Actinidia02200 Actinidia25483 Actinidia38131 Actinidia22789 Actinidia36369 Actinidia06999 Actinidia16062 Actinidia22704 Actinidia30914 Actinidia38560 Actinidia22296 Actinidia03346 Actinidia32560 Actinidia24218 Actinidia08525 Actinidia09283 Actinidia40480 Actinidia27349 Actinidia15459 Actinidia37770 Actinidia39834 Actinidia29094
Actinidia25682 Actinidia00585 Actinidia16338 Actinidia38149 Actinidia20578 Actinidia16787 Actinidia11579 Actinidia07953 Actinidia03168 Actinidia22170 Actinidia05909 Actinidia21271 Actinidia25031 Actinidia22975 Actinidia39200 Actinidia40099 Actinidia28093 Actinidia10570 Actinidia29650 Actinidia04123 Actinidia31417 Actinidia36495 Actinidia30378 Actinidia14080 Actinidia40108
Actinidia13559 Actinidia38765 Actinidia35980 Actinidia17555 Actinidia36629 Actinidia35866 Actinidia25916 Actinidia15295 Actinidia11613 Actinidia36585

Multi-process regulation > PEB protein-dependent signalling (12):
Actinidia03113, Actinidia03239, Actinidia05439, Actinidia07241, Actinidia09079, Actinidia14322, Actinidia31351, Actinidia32875, Actinidia34098, Actinidia35459, Actinidia37084, Actinidia40008

Multi-process regulation > G-protein-dependent signalling (23):
- Actinidia00481
- Actinidia00520
- Actinidia01325
- Actinidia03565
- Actinidia04496
- Actinidia08457
- Actinidia09062
- Actinidia12963
- Actinidia15126
- Actinidia17819
- Actinidia18139
- Actinidia18524
- Actinidia19147
- Actinidia19148
- Actinidia27516
- Actinidia27900
- Actinidia29334
- Actinidia29352
- Actinidia29937
- Actinidia30227
- Actinidia30985
- Actinidia39653
- Actinidia40105
